MapMan bin: Cell division > DNA replication > elongation > single-stranded-DNA binding RPA complex > component RPA2
Species: Chenopodium quinoa
Database: MapMan bin assignment (MapMan store resource 546)
Identifier: 13.1.3.5.2
Parent bin: Cell division > DNA replication > elongation > single-stranded-DNA binding RPA complex

Genes assigned to this bin (5):
- aur62033224-ra
- aur62021305-ra
- aur62009043-ra
- aur62020619-ra
- aur62038763-ra
